Organism: Tepidicella xavieri. Proteins placed by automatic annotation (unreviewed entries).

Member: dTDP-4-dehydrorhamnose 3,5-epimerase (EC 5.1.3.13). Genes: DFR43_102293 (A0A4R6UI36)
  dTDP-4-dehydro-6-deoxy-alpha-D-glucose = dTDP-4-dehydro-beta-L-rhamnose [RHEA:16969]
Member: dTDP-4-dehydrorhamnose reductase (EC 1.1.1.133). Genes: DFR43_10757 (A0A4R6UDV0)
  dTDP-beta-L-rhamnose + NADP(+) = dTDP-4-dehydro-beta-L-rhamnose + NADPH + H(+) [RHEA:21796]

Pathway: dTDP-L-rhamnose biosynthesis (carbohydrate biosynthesis) in Tepidicella xavieri.
